Organism: Olea europaea
Source: MapMan bin assignment (PLAZA 5.0)

Genes assigned to this bin (2):
- Oeu026429.1
- Oeu044189.1

MapMan bin: Redox homeostasis > thiol-based redox regulation > methionine sulfoxide reductase activities > methionine S-enantiomer sulfoxide reductase (MsrA)
Identifier: 10.4.4.1
Parent bin: Redox homeostasis > thiol-based redox regulation > methionine sulfoxide reductase activities
